One subsystem of AGORA2 Shewanella woodyi ATCC 51908, a genome-scale metabolic model of Shewanella woodyi ATCC 51908, version 2.01: 21 reactions and 17 genes.

- Acetyl-CoA + D-Glucosamine 1-phosphate → N-Acetyl-D-glucosamine 1-phosphate + CoA + H+ in the cytosol. glucosamine-1-phosphate N-acetyltransferase (EC 2.3.1.157), encoded by Shewanella_woodyi_ATCC_51908__.RAST.CDS.5178 and Shewanella_woodyi_ATCC_51908__.RAST.CDS.5178.
- ATP + Ammonium + Undecaprenyl-diphospho-N-acetylmuramoyl-(N-acetylglucosamine)-L-alanyl-D-glutamyl-L-lysyl-D-alanyl-D-alanine → ADP + H+ + phosphate + Undecaprenyl-diphospho-N-acetylmuramoyl-(N-acetylglucosamine)-L-alanyl-D-glutaminyl-L-lysyl-D-alanyl-D-alanine in the cytosol. glutamine synthetase (uaaAgld) (EC 6.3.1.2), encoded by Shewanella_woodyi_ATCC_51908__.RAST.CDS.4904.
- Glycerol 3-phosphate + fa6coa,Iso-C16:0 CoA Isohexadecanoyl-CoA ⇌ 1-hexadecanoyl-sn-glycerol 3-phosphate + CoA in the cytosol. Hexadecanoyl(palmitoyl)-glycerol-3-phosphate O-acyltransferase, encoded by Shewanella_woodyi_ATCC_51908__.RAST.CDS.197 or (Shewanella_woodyi_ATCC_51908__.RAST.CDS.2163 and Shewanella_woodyi_ATCC_51908__.RAST.CDS.1237).
- D-Glucosamine 1-phosphate ⇌ D-Glucosamine 6-phosphate in the cytosol. phosphoglucosamine mutase (EC 5.4.2.10), encoded by Shewanella_woodyi_ATCC_51908__.RAST.CDS.3770.
- Glycerol 3-phosphate + Stearoyl-CoA (n-C18:0CoA) → 1-octadecanoyl-sn-glycerol 3-phosphate + CoA in the cytosol. Stearoyl-glycerol-3-phosphate O-acyltransferase, encoded by Shewanella_woodyi_ATCC_51908__.RAST.CDS.197 or (Shewanella_woodyi_ATCC_51908__.RAST.CDS.1237 and Shewanella_woodyi_ATCC_51908__.RAST.CDS.2163).
- Glycerol 3-phosphate + Tetradecanoyl-CoA (n-C14:0CoA) ⇌ 1-tetradecanoyl-sn-glycerol 3-phosphate + CoA in the cytosol. Tetradecanoyl-CoA(myristoyl)-glycerol-3-phosphate O-acyltransferase, encoded by Shewanella_woodyi_ATCC_51908__.RAST.CDS.197 or (Shewanella_woodyi_ATCC_51908__.RAST.CDS.1237 and Shewanella_woodyi_ATCC_51908__.RAST.CDS.2163).
- dTDP-4-dehydro-6-deoxy-alpha-D-glucose(2-) → dTDP-4-dehydro-6-deoxy-L-mannose(2-) in the cytosol. DTDP-4-Dehydrorhamnose 3, 5-Epimerase (EC 5.1.3.13), encoded by Shewanella_woodyi_ATCC_51908__.RAST.CDS.1792.
- H+ + NADPH + UDP-N-acetyl-3-O-(1-carboxyvinyl)-D-glucosamine → NADP+ + UDP-N-acetylmuramate in the cytosol. UDP-N-acetylenolpyruvoylglucosamine reductase (EC 1.1.1.158), encoded by Shewanella_woodyi_ATCC_51908__.RAST.CDS.4969.
- L-alanine + ATP + UDP-N-acetylmuramate → ADP + H+ + phosphate + UDP-N-acetylmuramoyl-L-alanine in the cytosol. UDP-N-acetylmuramoyl-L-alanine synthetase (EC 6.3.2.8), encoded by Shewanella_woodyi_ATCC_51908__.RAST.CDS.4786.
- ATP + D-Glutamate + UDP-N-acetylmuramoyl-L-alanine → ADP + H+ + phosphate + UDP-N-acetylmuramoyl-L-alanyl-D-glutamate in the cytosol. UDP-N-acetylmuramoyl-L-alanyl-D-glutamate synthetase (EC 6.3.2.9), encoded by Shewanella_woodyi_ATCC_51908__.RAST.CDS.4789.
- meso-2,6-Diaminoheptanedioate + ATP + UDP-N-acetylmuramoyl-L-alanyl-D-glutamate → ADP + H+ + phosphate + UDP-N-acetylmuramoyl-L-alanyl-D-gamma-glutamyl-meso-2,6-diaminopimelate in the cytosol. UDP-N-acetylmuramoyl-L-alanyl-D-glutamyl-meso-2,6-diaminopimelate synthetase (EC 6.3.2.13), encoded by Shewanella_woodyi_ATCC_51908__.RAST.CDS.4792.
- D-Alanyl-D-alanine + ATP + UDP-N-acetylmuramoyl-L-alanyl-D-gamma-glutamyl-meso-2,6-diaminopimelate → ADP + H+ + phosphate + UDP-N-acetylmuramoyl-L-alanyl-D-glutamyl-meso-2,6-diaminopimeloyl-D-alanyl-D-alanine in the cytosol. UDP-N-acetylmuramoyl-L-alanyl-D-glutamyl-meso-2,6-diaminopimeloyl-D-alanyl-D-alanine synthetase (EC 6.3.2.15), no gene assigned.
- Undecaprenyl phosphate + UDP-N-acetylmuramoyl-L-alanyl-D-glutamyl-meso-2,6-diaminopimeloyl-D-alanyl-D-alanine → Undecaprenyl-diphospho-N-acetylmuramoyl-L-alanyl-D-glutamyl-meso-2,6-diaminopimeloyl-D-alanyl-D-alanine + UMP in the cytosol. phospho-N-acetylmuramoyl-pentapeptide-transferase (meso-2,6-diaminopimelate) (EC 2.7.8.13), encoded by Shewanella_woodyi_ATCC_51908__.RAST.CDS.4790.
- UDP-N-acetyl-alpha-D-glucosamine(2-) + Undecaprenyl-diphospho-N-acetylmuramoyl-L-alanyl-D-glutamyl-meso-2,6-diaminopimeloyl-D-alanyl-D-alanine → H+ + Undecaprenyl-diphospho-N-acetylmuramoyl-(N-acetylglucosamine)-L-ala-D-glu-meso-2,6-diaminopimeloyl-D-ala-D-ala + UDP in the cytosol. UDP-N-acetylglucosamine-N-acetylmuramyl-(pentapeptide)pyrophosphoryl-undecaprenol N-acetylglucosamine transferase (EC 2.4.1.227), encoded by Shewanella_woodyi_ATCC_51908__.RAST.CDS.4787.
- ATP + Ammonium + Undecaprenyl-diphospho-N-acetylmuramoyl-(N-acetylglucosamine)-L-ala-D-glu-meso-2,6-diaminopimeloyl-D-ala-D-ala → ADP + H+ + phosphate + Undecaprenyl-diphospho-N-acetylmuramoyl-(N-acetylglucosamine)-L-alanyl-D-glutaminyl-meso-2,6-diaminopimeloyl-D-alanyl-D-alanine in the cytosol. glutamine synthetase (uaagmda) (EC 6.3.1.2), encoded by Shewanella_woodyi_ATCC_51908__.RAST.CDS.4904.
- Peptidoglycan polymer (n-1 subunits) + H+ + Undecaprenyl-diphospho-N-acetylmuramoyl-(N-acetylglucosamine)-L-ala-D-glu-meso-2,6-diaminopimeloyl-D-ala-D-ala → Peptidoglycan polymer (n subunits) + CO2 + Undecaprenyl diphosphate in the cytosol. Peptidoglycan subunit synthesis, encoded by Shewanella_woodyi_ATCC_51908__.RAST.CDS.4012 or Shewanella_woodyi_ATCC_51908__.RAST.CDS.355.
- H2O + Undecaprenyl diphosphate → H+ + phosphate + Undecaprenyl phosphate in the cytosol. undecaprenyl-diphosphatase (EC 3.6.1.27), encoded by Shewanella_woodyi_ATCC_51908__.RAST.CDS.1240.
- UDP-N-acetylmuramoyl-L-alanyl-gamma-D-glutamyl-L-lysyl-D-alanyl-D-alanine + Undecaprenyl phosphate → Undecaprenyl-diphospho-N-acetylmuramoyl-L-alanyl-gamma-D-glutamyl-L-lysyl-D-alanyl-D-alanine + UMP in the cytosol. phospho-N-acetylmuramoyl-pentapeptide-transferase (gamma-glutamate) (EC 2.7.8.13), encoded by Shewanella_woodyi_ATCC_51908__.RAST.CDS.4790.
- Undecaprenyl-diphospho-N-acetylmuramoyl-L-alanyl-gamma-D-glutamyl-L-lysyl-D-alanyl-D-alanine + UDP-N-acetyl-alpha-D-glucosamine(2-) → H+ + Undecaprenyl-diphospho-N-acetylmuramoyl-(N-acetylglucosamine)-L-alanyl-gamma-D-glutamyl-L-lysyl-D-alanyl-D-alanine + UDP in the cytosol. UDP-N-acetylglucosamine-N-acetylmuramyl-(pentapeptide)pyrophosphoryl-undecaprenol N-acetylglucosamine transferase (EC 2.4.1.227), encoded by Shewanella_woodyi_ATCC_51908__.RAST.CDS.4787.
- ATP + Ammonium + Undecaprenyl-diphospho-N-acetylmuramoyl-(N-acetylglucosamine)-L-alanyl-gamma-D-glutamyl-L-lysyl-D-alanyl-D-alanine → ADP + H+ + phosphate + Undecaprenyl-diphospho-N-acetylmuramoyl-(N-acetylglucosamine)-L-alanyl-D-isoglutaminyl-L-lysyl-D-alanyl-D-alanine in the cytosol. glutamine synthetase (uaaGgla) (EC 6.3.1.2), encoded by Shewanella_woodyi_ATCC_51908__.RAST.CDS.4904.
- Farnesyl diphosphate + 8 Isopentenyl diphosphate → 8 Diphosphate + Undecaprenyl diphosphate in the cytosol. Undecaprenyl diphosphate synthase (EC 2.5.1.31), encoded by Shewanella_woodyi_ATCC_51908__.RAST.CDS.3459.

Genes: Shewanella_woodyi_ATCC_51908__.RAST.CDS.5178, Shewanella_woodyi_ATCC_51908__.RAST.CDS.4904, Shewanella_woodyi_ATCC_51908__.RAST.CDS.197, Shewanella_woodyi_ATCC_51908__.RAST.CDS.2163, Shewanella_woodyi_ATCC_51908__.RAST.CDS.1237, Shewanella_woodyi_ATCC_51908__.RAST.CDS.4790, Shewanella_woodyi_ATCC_51908__.RAST.CDS.4012, Shewanella_woodyi_ATCC_51908__.RAST.CDS.355, Shewanella_woodyi_ATCC_51908__.RAST.CDS.3770, Shewanella_woodyi_ATCC_51908__.RAST.CDS.1792, Shewanella_woodyi_ATCC_51908__.RAST.CDS.4792, Shewanella_woodyi_ATCC_51908__.RAST.CDS.4787, Shewanella_woodyi_ATCC_51908__.RAST.CDS.4789, Shewanella_woodyi_ATCC_51908__.RAST.CDS.4786, Shewanella_woodyi_ATCC_51908__.RAST.CDS.4969, Shewanella_woodyi_ATCC_51908__.RAST.CDS.1240, Shewanella_woodyi_ATCC_51908__.RAST.CDS.3459

Subsystem: Cell wall biosynthesis